CTP biosynthesis via de novo pathway in Thermaerobacillus caldiproteolyticus

Class: Pyrimidine metabolism. Proteins placed by automatic annotation (unreviewed entries).

Sub-pathway: UDP from UMP (UMPK route)
Step 1 of 1: UMP kinase (EC 2.7.4.22). Genes: pyrH (HNR31_000732, A0A7V9Z4L0)
  UMP + ATP = UDP + ADP [RHEA:24400]

Sub-pathway: CTP from UDP
Step 2 of 2: CTP synthase (glutamine hydrolyzing) (EC 6.3.4.2). Genes: pyrG (HNR31_001218, A0A7W0BXX7)
  UTP + L-glutamine + ATP + H2O = CTP + L-glutamate + ADP + phosphate + 2 H(+) [RHEA:26426]
  UTP + NH4(+) + ATP = CTP + ADP + phosphate + 2 H(+) [RHEA:16597]
  L-glutamine + H2O = L-glutamate + NH4(+) [RHEA:15889]
